Organism: Amborella trichopoda
Source: MapMan bin assignment (PLAZA 5.0)

Voltage-gated calcium cation channel (2):
ATR0737G001, ATR0737G184

Voltage-gated potassium cation channel (5):
ATR1134G071, ATR0021G031, ATR1089G127, ATR0044G013, ATR0815G020

Voltage-gated potassium cation channel (4):
ATR0568G105, ATR0568G203, ATR0796G145, ATR0827G060

Cyclic nucleotide-gated cation channel (9):
ATR0048G046, ATR0111G032, ATR0580G297, ATR0598G270, ATR0691G206, ATR0691G217, ATR0693G256, ATR0721G005, ATR0907G002

Cation channel (3):
ATR0584G164, ATR0665G279, ATR0743G261

MapMan bin: Solute transport > channels > VIC superfamily
Identifier: 24.3.2
Parent bin: Solute transport > channels
Child terms with annotated genes: Solute transport > channels > VIC superfamily > voltage-gated calcium cation channel (TPC) (2); Solute transport > channels > VIC superfamily > voltage-gated potassium cation channel (AKT/SKOR/GORK) (5); Solute transport > channels > VIC superfamily > voltage-gated potassium cation channel (TPK/KCO) (4); Solute transport > channels > VIC superfamily > cyclic nucleotide-gated cation channel (CNGC) (9); Solute transport > channels > VIC superfamily > cation channel (DMI1) (3)
